A KEGG organism pathway
Organism: Eulemur rufifrons (Bennett's brown lemur) (Eukaryotes > Animals > Mammals > Primates)
The steps and any description are KEGG's general ones. This genome's genes are matched to them by orthology.
Only part of this genome's gene assignments is listed here.

## Genes
* CDK7 (138397915): cyclin-dependent kinase 7 [K02202; EC 2.7.11.22, 2.7.11.23]
* TBPL2 (138380456): transcription initiation factor TFIID TATA-box-binding protein [K03120]
* TBP (138395364): transcription initiation factor TFIID TATA-box-binding protein [K03120]
* TBPL1 (138395425): transcription initiation factor TFIID TATA-box-binding protein [K03120]
* GTF2I (138394348): transcription initiation factor TFII-I [K03121]
* GTF2A2 (138375581): transcription initiation factor TFIIA small subunit [K03123]
* GTF2B (138389666): transcription initiation factor TFIIB [K03124]
* TAF1 (138378480): transcription initiation factor TFIID subunit 1 [K03125; EC 2.3.1.48, 2.7.11.1]
* TAF12 (138389297): transcription initiation factor TFIID subunit 12 [K03126]
* TAF13 (138390176): transcription initiation factor TFIID subunit 13 [K03127]
* TAF2 (138381659): transcription initiation factor TFIID subunit 2 [K03128]
* TAF4B (138383351): transcription initiation factor TFIID subunit 4 [K03129]
* TAF4 (138400599): transcription initiation factor TFIID subunit 4 [K03129]
* TAF5 (138376058): transcription initiation factor TFIID subunit 5 [K03130]
* TAF5L (138393501): transcription initiation factor TFIID subunit 5 [K03130]
* TAF11 (138395417): transcription initiation factor TFIID subunit 11 [K03135]
* GTF2E1 (138386330): transcription initiation factor TFIIE subunit alpha [K03136]
* GTF2E2 (138393769): transcription initiation factor TFIIE subunit beta [K03137]
* GTF2F1 (138401424): transcription initiation factor TFIIF subunit alpha [K03138]
* GTF2F2 (138382693): transcription initiation factor TFIIF subunit beta [K03139; EC 5.6.2.-]
* GTF2H1 (138384276): transcription initiation factor TFIIH subunit 1 [K03141]
* GTF2H2 (138398123): transcription initiation factor TFIIH subunit 2 [K03142]
* GTF2H4 (138395850): transcription initiation factor TFIIH subunit 4 [K03144]
* CCNH (138397879): cyclin H [K06634]
* ERCC3 (138378134): DNA excision repair protein ERCC-3 [K10843; EC 5.6.2.4]
* ERCC2 (138374985): DNA excision repair protein ERCC-2 [K10844; EC 5.6.2.3]
* GTF2H5 (138395496): TFIIH basal transcription factor complex TTD-A subunit [K10845]
* TAF8 (138395175): transcription initiation factor TFIID subunit 8 [K14649]
* TAF3 (138375270): transcription initiation factor TFIID subunit 3 [K14650]
* TAF15 (138392036): transcription initiation factor TFIID subunit 15 [K14651]

The pathway described above: Basal transcription factors - Eulemur rufifrons (Bennett's brown lemur)
KEGG pathway eruf03022
Class: Genetic Information Processing > Transcription
